Pathway: Virion - Hepatitis viruses - Polypterus senegalus (gray bichir)
KEGG pathway psex03272
Organism: Polypterus senegalus (gray bichir) (Eukaryotes > Animals > Fishes > other Actinopterygii)
Genes are placed on KEGG's reference pathway by orthology. The organism may not use every step.
Class: Genetic Information Processing > Information processing in viruses

## Genes
120531777: dipeptidyl peptidase 4 [K01278; EC 3.4.14.5]
120529821: epidermal growth factor receptor [K04361; EC 2.7.10.1]
120519789: claudin-15-like [K06087]
120524104: putative claudin-24 [K06087]
120525001: claudin-7-B-like [K06087]
120531502: claudin-3-like [K06087]
120533010: claudin-23-like [K06087]
120537181: claudin-16-like isoform X1 [K06087]
120537195: claudin-1 [K06087]
oclnb (120532835): occludin [K06088]
120538280: occludin [K06088]
hspg2 (120530938): basement membrane-specific heparan sulfate proteoglycan core protein [K06255]
cd9a (120539661): CD9 molecule a isoform X1 [K06460]
cd63 (120525230): CD63 antigen [K06497]
120531736: CD63 antigen-like [K06497]
cd81a (120529519): CD81 molecule a [K06508]
lamp1a (120523378): lysosome-associated membrane glycoprotein 1a [K06528]
lamp2 (120537266): lysosome-associated membrane glycoprotein 2 isoform X1 [K06528]
epcam (120516586): epithelial cell adhesion molecule [K06737]
120516509: ESCRT-I complex subunit TSG101 [K12183]
chmp4ba (120514545): charged multivesicular body protein 4A/B [K12194]
120525552: charged multivesicular body protein 4A/B [K12194]
vps4b (120529417): vacuolar protein sorting-associated protein 4B [K12196]
vps4a (120535540): vacuolar protein sorting-associated protein 4A [K12196]
chmp1a (120535531): charged multivesicular body protein 1 [K12197]
chmp1b (120537205): charged multivesicular body protein 1 [K12197]
pdcd6ip (120515750): programmed cell death 6-interacting protein [K12200]
120541191: low-density lipoprotein receptor [K12473]
scarb1 (120540666): scavenger receptor class B, member 1 [K13885]
chmp7 (120538940): charged multivesicular body protein 7 [K15053]
ist1 (120535441): vacuolar protein sorting-associated protein IST1 [K19476]
tgoln2 (120538924): trans-Golgi network integral membrane protein [K27870]
